Ciclev10016085m.g targets
Citrus clementina, PlantRegMap

Method: promoter scan with the factor's binding motif, no further support

Genes with the motif in their promoter (790):
Ciclev10005866m.g, Ciclev10028348m.g, Ciclev10006448m.g, Ciclev10008164m.g, Ciclev10004831m.g, Ciclev10015084m.g, Ciclev10015634m.g, Ciclev10026866m.g, Ciclev10027432m.g, Ciclev10006168m.g, Ciclev10028647m.g, Ciclev10017991m.g, Ciclev10018897m.g, Ciclev10013625m.g, Ciclev10033296m.g, Ciclev10017330m.g, Ciclev10003096m.g, Ciclev10010936m.g, Ciclev10019546m.g, Ciclev10022273m.g, Ciclev10018551m.g, Ciclev10006403m.g, Ciclev10004718m.g, Ciclev10029715m.g, Ciclev10022074m.g,
Ciclev10003427m.g, Ciclev10023519m.g, Ciclev10007059m.g, Ciclev10011458m.g, Ciclev10027736m.g, Ciclev10009789m.g, Ciclev10001765m.g, Ciclev10028755m.g, Ciclev10020312m.g, Ciclev10032310m.g, Ciclev10028448m.g, Ciclev10003027m.g, Ciclev10010601m.g, Ciclev10006992m.g, Ciclev10003807m.g, Ciclev10007552m.g, Ciclev10010259m.g, Ciclev10016190m.g, Ciclev10030129m.g, Ciclev10010147m.g, Ciclev10023682m.g, Ciclev10025386m.g, Ciclev10013851m.g, Ciclev10029705m.g, Ciclev10026842m.g,
Ciclev10032039m.g, Ciclev10011529m.g, Ciclev10006723m.g, Ciclev10017596m.g, Ciclev10029953m.g, Ciclev10020077m.g, Ciclev10010526m.g, Ciclev10013821m.g, Ciclev10006591m.g, Ciclev10029727m.g, Ciclev10011976m.g, Ciclev10004386m.g, Ciclev10013358m.g, Ciclev10033334m.g, Ciclev10006492m.g, Ciclev10023730m.g, Ciclev10007406m.g, Ciclev10020728m.g, Ciclev10010885m.g, Ciclev10013654m.g, Ciclev10011587m.g, Ciclev10033293m.g, Ciclev10015553m.g, Ciclev10003369m.g, Ciclev10016511m.g,
Ciclev10017691m.g, Ciclev10003532m.g, Ciclev10011368m.g, Ciclev10014631m.g, Ciclev10019975m.g, Ciclev10004836m.g, Ciclev10022819m.g, Ciclev10033892m.g, Ciclev10030149m.g, Ciclev10013436m.g, Ciclev10031102m.g, Ciclev10026786m.g, Ciclev10030191m.g, Ciclev10032527m.g, Ciclev10009512m.g, Ciclev10005225m.g, Ciclev10002566m.g, Ciclev10013102m.g, Ciclev10013408m.g, Ciclev10027098m.g, Ciclev10024012m.g, Ciclev10018023m.g, Ciclev10024047m.g, Ciclev10018034m.g, Ciclev10010503m.g,
Ciclev10032023m.g, Ciclev10005535m.g, Ciclev10017645m.g, Ciclev10017868m.g, Ciclev10022824m.g, Ciclev10023910m.g, Ciclev10008711m.g, Ciclev10033913m.g, Ciclev10030108m.g, Ciclev10002999m.g, Ciclev10022455m.g, Ciclev10030202m.g, Ciclev10016101m.g, Ciclev10002794m.g, Ciclev10019842m.g, Ciclev10001764m.g, Ciclev10014681m.g, Ciclev10005428m.g, Ciclev10013571m.g, Ciclev10012779m.g, Ciclev10030478m.g, Ciclev10014915m.g, Ciclev10033868m.g, Ciclev10002832m.g, Ciclev10012682m.g,
Ciclev10014490m.g, Ciclev10004076m.g, Ciclev10024875m.g, Ciclev10010771m.g, Ciclev10010567m.g, Ciclev10026906m.g, Ciclev10029596m.g, Ciclev10022275m.g, Ciclev10000817m.g, Ciclev10013385m.g, Ciclev10013463m.g, Ciclev10028566m.g, Ciclev10000081m.g, Ciclev10033216m.g, Ciclev10014402m.g, Ciclev10017809m.g, Ciclev10033150m.g, Ciclev10024512m.g, Ciclev10019700m.g, Ciclev10002116m.g, Ciclev10023195m.g, Ciclev10002169m.g, Ciclev10032575m.g, Ciclev10019766m.g, Ciclev10016377m.g,
Ciclev10006674m.g, Ciclev10017029m.g, Ciclev10010412m.g, Ciclev10022025m.g, Ciclev10012116m.g, Ciclev10002395m.g, Ciclev10024040m.g, Ciclev10014296m.g, Ciclev10027188m.g, Ciclev10023294m.g, Ciclev10020125m.g, Ciclev10027081m.g, Ciclev10024120m.g, Ciclev10017700m.g, Ciclev10000931m.g, Ciclev10006990m.g, Ciclev10022517m.g, Ciclev10013178m.g, Ciclev10006666m.g, Ciclev10006972m.g, Ciclev10027186m.g, Ciclev10020526m.g, Ciclev10006112m.g, Ciclev10020662m.g, Ciclev10021103m.g,
Ciclev10006099m.g, Ciclev10017153m.g, Ciclev10018181m.g, Ciclev10004440m.g, Ciclev10012140m.g, Ciclev10026364m.g, Ciclev10023460m.g, Ciclev10024376m.g, Ciclev10011958m.g, Ciclev10031208m.g, Ciclev10011302m.g, Ciclev10017386m.g, Ciclev10015799m.g, Ciclev10032786m.g, Ciclev10017491m.g, Ciclev10022927m.g, Ciclev10023774m.g, Ciclev10010962m.g, Ciclev10021775m.g, Ciclev10021545m.g, Ciclev10015394m.g, Ciclev10015792m.g, Ciclev10017944m.g, Ciclev10020769m.g, Ciclev10003858m.g,
Ciclev10004167m.g, Ciclev10003711m.g, Ciclev10023425m.g, Ciclev10027269m.g, Ciclev10003286m.g, Ciclev10001068m.g, Ciclev10028381m.g, Ciclev10016941m.g, Ciclev10013791m.g, Ciclev10028418m.g, Ciclev10006263m.g, Ciclev10005119m.g, Ciclev10022426m.g, Ciclev10017068m.g, Ciclev10025035m.g, Ciclev10019703m.g, Ciclev10031631m.g, Ciclev10020284m.g, Ciclev10026939m.g, Ciclev10028635m.g, Ciclev10010807m.g, Ciclev10016540m.g, Ciclev10010781m.g, Ciclev10020136m.g, Ciclev10007993m.g,
Ciclev10005533m.g, Ciclev10023021m.g, Ciclev10004033m.g, Ciclev10023901m.g, Ciclev10020300m.g, Ciclev10027141m.g, Ciclev10013609m.g, Ciclev10009284m.g, Ciclev10023953m.g, Ciclev10026511m.g, Ciclev10023304m.g, Ciclev10000662m.g, Ciclev10006675m.g, Ciclev10033833m.g, Ciclev10004133m.g, Ciclev10007586m.g, Ciclev10009207m.g, Ciclev10023630m.g, Ciclev10003213m.g, Ciclev10010168m.g, Ciclev10003157m.g, Ciclev10015936m.g, Ciclev10014273m.g, Ciclev10006243m.g, Ciclev10006678m.g,
Ciclev10010646m.g, Ciclev10018759m.g, Ciclev10009892m.g, Ciclev10007053m.g, Ciclev10023708m.g, Ciclev10006362m.g, Ciclev10025741m.g, Ciclev10020719m.g, Ciclev10018069m.g, Ciclev10019918m.g, Ciclev10008842m.g, Ciclev10011369m.g, Ciclev10026968m.g, Ciclev10010891m.g, Ciclev10025201m.g, Ciclev10000389m.g, Ciclev10020092m.g, Ciclev10020053m.g, Ciclev10011923m.g, Ciclev10014970m.g, Ciclev10000378m.g, Ciclev10004924m.g, Ciclev10010292m.g, Ciclev10023379m.g, Ciclev10005284m.g,
Ciclev10018822m.g, Ciclev10031930m.g, Ciclev10032170m.g, Ciclev10023906m.g, Ciclev10032618m.g, Ciclev10001944m.g, Ciclev10003578m.g, Ciclev10016016m.g, Ciclev10022947m.g, Ciclev10017956m.g, Ciclev10000825m.g, Ciclev10013464m.g, Ciclev10009623m.g, Ciclev10028186m.g, Ciclev10007964m.g, Ciclev10013533m.g, Ciclev10024063m.g, Ciclev10023298m.g, Ciclev10030420m.g, Ciclev10001715m.g, Ciclev10018320m.g, Ciclev10024263m.g, Ciclev10030187m.g, Ciclev10010395m.g, Ciclev10015835m.g,
Ciclev10000273m.g, Ciclev10012144m.g, Ciclev10028242m.g, Ciclev10001304m.g, Ciclev10007170m.g, Ciclev10000054m.g, Ciclev10011739m.g, Ciclev10024773m.g, Ciclev10018272m.g, Ciclev10029512m.g, Ciclev10024019m.g, Ciclev10004899m.g, Ciclev10002541m.g, Ciclev10024522m.g, Ciclev10016045m.g, Ciclev10017238m.g, Ciclev10024108m.g, Ciclev10030018m.g, Ciclev10014588m.g, Ciclev10012639m.g, Ciclev10033386m.g, Ciclev10013315m.g, Ciclev10018189m.g, Ciclev10018152m.g, Ciclev10013700m.g,
Ciclev10033316m.g, Ciclev10032162m.g, Ciclev10013090m.g, Ciclev10011319m.g, Ciclev10006933m.g, Ciclev10003823m.g, Ciclev10003307m.g, Ciclev10012222m.g, Ciclev10014369m.g, Ciclev10033589m.g, Ciclev10024589m.g, Ciclev10003478m.g, Ciclev10033731m.g, Ciclev10030282m.g, Ciclev10002056m.g, Ciclev10032699m.g, Ciclev10003144m.g, Ciclev10031484m.g, Ciclev10024571m.g, Ciclev10024090m.g, Ciclev10024972m.g, Ciclev10028070m.g, Ciclev10022925m.g, Ciclev10029190m.g, Ciclev10028907m.g,
Ciclev10007206m.g, Ciclev10006834m.g, Ciclev10005973m.g, Ciclev10024448m.g, Ciclev10033624m.g, Ciclev10026838m.g, Ciclev10026624m.g, Ciclev10017734m.g, Ciclev10002721m.g, Ciclev10017139m.g, Ciclev10013234m.g, Ciclev10018137m.g, Ciclev10003716m.g, Ciclev10027262m.g, Ciclev10009294m.g, Ciclev10031467m.g, Ciclev10027341m.g, Ciclev10031913m.g, Ciclev10006463m.g, Ciclev10013236m.g, Ciclev10027531m.g, Ciclev10018354m.g, Ciclev10003284m.g, Ciclev10019472m.g, Ciclev10030675m.g,
Ciclev10004207m.g, Ciclev10014936m.g, Ciclev10028739m.g, Ciclev10001401m.g, Ciclev10016999m.g, Ciclev10030192m.g, Ciclev10017616m.g, Ciclev10030808m.g, Ciclev10021475m.g, Ciclev10005867m.g, Ciclev10001677m.g, Ciclev10027516m.g, Ciclev10009352m.g, Ciclev10015514m.g, Ciclev10001749m.g, Ciclev10003812m.g, Ciclev10017111m.g, Ciclev10004905m.g, Ciclev10006644m.g, Ciclev10012715m.g, Ciclev10020348m.g, Ciclev10033618m.g, Ciclev10003854m.g, Ciclev10027233m.g, Ciclev10029962m.g,
Ciclev10020480m.g, Ciclev10023100m.g, Ciclev10027094m.g, Ciclev10024472m.g, Ciclev10005986m.g, Ciclev10003397m.g, Ciclev10017614m.g, Ciclev10007304m.g, Ciclev10006169m.g, Ciclev10005135m.g, Ciclev10018900m.g, Ciclev10006698m.g, Ciclev10029923m.g, Ciclev10017788m.g, Ciclev10005967m.g, Ciclev10026988m.g, Ciclev10028294m.g, Ciclev10017125m.g, Ciclev10027881m.g, Ciclev10018726m.g, Ciclev10002150m.g, Ciclev10033197m.g, Ciclev10023272m.g, Ciclev10008735m.g, Ciclev10006589m.g,
Ciclev10028099m.g, Ciclev10025950m.g, Ciclev10004336m.g, Ciclev10033644m.g, Ciclev10023345m.g, Ciclev10015547m.g, Ciclev10024373m.g, Ciclev10006516m.g, Ciclev10029945m.g, Ciclev10033520m.g, Ciclev10033008m.g, Ciclev10026996m.g, Ciclev10026723m.g, Ciclev10006470m.g, Ciclev10012428m.g, Ciclev10029775m.g, Ciclev10006303m.g, Ciclev10033026m.g, Ciclev10011953m.g, Ciclev10018392m.g, Ciclev10018142m.g, Ciclev10023783m.g, Ciclev10024391m.g, Ciclev10017758m.g, Ciclev10004694m.g,
Ciclev10031731m.g, Ciclev10010650m.g, Ciclev10027480m.g, Ciclev10026498m.g, Ciclev10008463m.g, Ciclev10011096m.g, Ciclev10028003m.g, Ciclev10000234m.g, Ciclev10018201m.g, Ciclev10022452m.g, Ciclev10015790m.g, Ciclev10018038m.g, Ciclev10029988m.g, Ciclev10015930m.g, Ciclev10014223m.g, Ciclev10033294m.g, Ciclev10004921m.g, Ciclev10027310m.g, Ciclev10000771m.g, Ciclev10025053m.g, Ciclev10029901m.g, Ciclev10000610m.g, Ciclev10004530m.g, Ciclev10006373m.g, Ciclev10012699m.g,
Ciclev10025339m.g, Ciclev10032579m.g, Ciclev10011728m.g, Ciclev10017980m.g, Ciclev10000188m.g, Ciclev10006409m.g, Ciclev10006892m.g, Ciclev10029238m.g, Ciclev10017971m.g, Ciclev10017472m.g, Ciclev10029681m.g, Ciclev10003408m.g, Ciclev10004597m.g, Ciclev10015762m.g, Ciclev10002904m.g, Ciclev10005028m.g, Ciclev10013611m.g, Ciclev10023993m.g, Ciclev10014061m.g, Ciclev10018325m.g, Ciclev10015182m.g, Ciclev10029902m.g, Ciclev10031232m.g, Ciclev10007256m.g, Ciclev10027682m.g,
Ciclev10033969m.g, Ciclev10015798m.g, Ciclev10006220m.g, Ciclev10003689m.g, Ciclev10017337m.g, Ciclev10017948m.g, Ciclev10022675m.g, Ciclev10013890m.g, Ciclev10026965m.g, Ciclev10024165m.g, Ciclev10000021m.g, Ciclev10021966m.g, Ciclev10017960m.g, Ciclev10016858m.g, Ciclev10008130m.g, Ciclev10009135m.g, Ciclev10023212m.g, Ciclev10030168m.g, Ciclev10008248m.g, Ciclev10017689m.g, Ciclev10022773m.g, Ciclev10017995m.g, Ciclev10005852m.g, Ciclev10033361m.g, Ciclev10000216m.g,
Ciclev10024823m.g, Ciclev10032129m.g, Ciclev10023504m.g, Ciclev10003187m.g, Ciclev10014125m.g, Ciclev10030050m.g, Ciclev10024426m.g, Ciclev10013766m.g, Ciclev10002028m.g, Ciclev10018195m.g, Ciclev10006536m.g, Ciclev10013450m.g, Ciclev10033911m.g, Ciclev10002117m.g, Ciclev10009532m.g, Ciclev10000130m.g, Ciclev10010853m.g, Ciclev10000809m.g, Ciclev10026525m.g, Ciclev10033829m.g, Ciclev10017926m.g, Ciclev10023749m.g, Ciclev10008122m.g, Ciclev10011354m.g, Ciclev10013191m.g,
Ciclev10010244m.g, Ciclev10020119m.g, Ciclev10008955m.g, Ciclev10000356m.g, Ciclev10031099m.g, Ciclev10018359m.g, Ciclev10023897m.g, Ciclev10028137m.g, Ciclev10016993m.g, Ciclev10028502m.g, Ciclev10026538m.g, Ciclev10008554m.g, Ciclev10020633m.g, Ciclev10025821m.g, Ciclev10015675m.g, Ciclev10009046m.g, Ciclev10017276m.g, Ciclev10014752m.g, Ciclev10027557m.g, Ciclev10004929m.g, Ciclev10013590m.g, Ciclev10017483m.g, Ciclev10003386m.g, Ciclev10006380m.g, Ciclev10007093m.g,
Ciclev10026028m.g, Ciclev10017220m.g, Ciclev10030795m.g, Ciclev10022348m.g, Ciclev10001614m.g, Ciclev10031131m.g, Ciclev10019789m.g, Ciclev10027232m.g, Ciclev10023486m.g, Ciclev10006494m.g, Ciclev10027226m.g, Ciclev10003148m.g, Ciclev10030379m.g, Ciclev10017586m.g, Ciclev10015943m.g, Ciclev10023196m.g, Ciclev10024607m.g, Ciclev10004093m.g, Ciclev10033937m.g, Ciclev10031076m.g, Ciclev10027149m.g, Ciclev10032927m.g, Ciclev10007023m.g, Ciclev10007295m.g, Ciclev10025531m.g,
Ciclev10023229m.g, Ciclev10021799m.g, Ciclev10003536m.g, Ciclev10007328m.g, Ciclev10025796m.g, Ciclev10024382m.g, Ciclev10012051m.g, Ciclev10017646m.g, Ciclev10029629m.g, Ciclev10031441m.g, Ciclev10014227m.g, Ciclev10020806m.g, Ciclev10009991m.g, Ciclev10001617m.g, Ciclev10011273m.g, Ciclev10001235m.g, Ciclev10002292m.g, Ciclev10030378m.g, Ciclev10000298m.g, Ciclev10026936m.g, Ciclev10025900m.g, Ciclev10017185m.g, Ciclev10003930m.g, Ciclev10003079m.g, Ciclev10011374m.g,
Ciclev10033326m.g, Ciclev10015879m.g, Ciclev10004673m.g, Ciclev10024001m.g, Ciclev10001769m.g, Ciclev10028594m.g, Ciclev10009098m.g, Ciclev10030253m.g, Ciclev10024800m.g, Ciclev10003519m.g, Ciclev10006779m.g, Ciclev10009946m.g, Ciclev10025216m.g, Ciclev10013500m.g, Ciclev10020021m.g, Ciclev10014480m.g, Ciclev10030363m.g, Ciclev10023718m.g, Ciclev10033244m.g, Ciclev10024479m.g, Ciclev10028089m.g, Ciclev10003617m.g, Ciclev10000055m.g, Ciclev10017870m.g, Ciclev10001358m.g,
Ciclev10026799m.g, Ciclev10026574m.g, Ciclev10027431m.g, Ciclev10003695m.g, Ciclev10023886m.g, Ciclev10011960m.g, Ciclev10009607m.g, Ciclev10001335m.g, Ciclev10031210m.g, Ciclev10005102m.g, Ciclev10007916m.g, Ciclev10024072m.g, Ciclev10004086m.g, Ciclev10016451m.g, Ciclev10017622m.g, Ciclev10014349m.g, Ciclev10027192m.g, Ciclev10006817m.g, Ciclev10000975m.g, Ciclev10010795m.g, Ciclev10003754m.g, Ciclev10013395m.g, Ciclev10013073m.g, Ciclev10023858m.g, Ciclev10003391m.g,
Ciclev10033757m.g, Ciclev10033531m.g, Ciclev10017329m.g, Ciclev10033462m.g, Ciclev10017804m.g, Ciclev10030706m.g, Ciclev10013406m.g, Ciclev10021437m.g, Ciclev10029949m.g, Ciclev10024166m.g, Ciclev10002979m.g, Ciclev10013203m.g, Ciclev10025957m.g, Ciclev10004018m.g, Ciclev10028241m.g, Ciclev10022672m.g, Ciclev10028000m.g, Ciclev10012844m.g, Ciclev10028591m.g, Ciclev10025113m.g, Ciclev10002569m.g, Ciclev10006692m.g, Ciclev10029203m.g, Ciclev10003576m.g, Ciclev10013924m.g,
Ciclev10011677m.g, Ciclev10005144m.g, Ciclev10027153m.g, Ciclev10026886m.g, Ciclev10027294m.g, Ciclev10021301m.g, Ciclev10027116m.g, Ciclev10023656m.g, Ciclev10029378m.g, Ciclev10024575m.g, Ciclev10029407m.g, Ciclev10005203m.g, Ciclev10023533m.g, Ciclev10020997m.g, Ciclev10017984m.g, Ciclev10003928m.g, Ciclev10011358m.g, Ciclev10023854m.g, Ciclev10026111m.g, Ciclev10000926m.g, Ciclev10006465m.g, Ciclev10030132m.g, Ciclev10016651m.g, Ciclev10024695m.g, Ciclev10014277m.g,
Ciclev10031175m.g, Ciclev10006344m.g, Ciclev10002453m.g, Ciclev10030611m.g, Ciclev10030393m.g, Ciclev10001047m.g, Ciclev10003623m.g, Ciclev10027456m.g, Ciclev10018102m.g, Ciclev10005126m.g, Ciclev10028069m.g, Ciclev10011721m.g, Ciclev10016820m.g, Ciclev10001072m.g, Ciclev10024044m.g, Ciclev10018344m.g, Ciclev10004669m.g, Ciclev10024564m.g, Ciclev10010731m.g, Ciclev10011979m.g, Ciclev10023766m.g, Ciclev10024518m.g, Ciclev10023231m.g, Ciclev10030436m.g, Ciclev10023589m.g,
Ciclev10003339m.g, Ciclev10006623m.g, Ciclev10033830m.g, Ciclev10014329m.g, Ciclev10017938m.g, Ciclev10017946m.g, Ciclev10005947m.g, Ciclev10018316m.g, Ciclev10026914m.g, Ciclev10020742m.g, Ciclev10027794m.g, Ciclev10002366m.g, Ciclev10014746m.g, Ciclev10003448m.g, Ciclev10029718m.g, Ciclev10018318m.g, Ciclev10013958m.g, Ciclev10004690m.g, Ciclev10010645m.g, Ciclev10014624m.g, Ciclev10014507m.g, Ciclev10030659m.g, Ciclev10005020m.g, Ciclev10010401m.g, Ciclev10024927m.g,
Ciclev10010533m.g, Ciclev10010543m.g, Ciclev10030391m.g, Ciclev10014149m.g, Ciclev10026351m.g, Ciclev10010547m.g, Ciclev10001374m.g, Ciclev10013071m.g, Ciclev10006809m.g, Ciclev10029493m.g, Ciclev10017366m.g, Ciclev10021189m.g, Ciclev10014074m.g, Ciclev10020816m.g, Ciclev10005750m.g
